Organism: Gossypium hirsutum
Source: MapMan bin assignment (PLAZA 5.0)

Genes assigned to this bin (2):
- Gohir.D05G001100
- Gohir.A05G000800

MapMan bin: Amino acid metabolism > degradation > branched-chain amino acid > branched-chain alpha-keto acid dehydrogenase complex > E1 2-oxoisovalerate dehydrogenase subcomplex > subunit beta
Identifier: 4.2.7.2.1.2
Parent bin: Amino acid metabolism > degradation > branched-chain amino acid > branched-chain alpha-keto acid dehydrogenase complex > E1 2-oxoisovalerate dehydrogenase subcomplex
